Heme A biosynthesis in Salibacterium qingdaonense

Class: Porphyrin-containing compound metabolism. Proteins placed by automatic annotation (unreviewed entries).

Sub-pathway: heme A from heme O
Step 1 of 1: heme a synthase (EC 1.17.99.9). Genes: ctaA (SAMN04488054_102226, A0A1I4IU81)
  Fe(II)-heme o + 2 A + H2O = Fe(II)-heme a + 2 AH2 [RHEA:63388]
